L-lysine biosynthesis via DAP pathway in Protaetiibacter larvae

Class: Amino-acid biosynthesis. Proteins placed by automatic annotation (unreviewed entries).

Sub-pathway: (S)-tetrahydrodipicolinate from L-aspartate
Step 1 of 4: aspartate kinase (EC 2.7.2.4). Genes: FLP23_00960 (A0A5C1Y643)
  L-aspartate + ATP = 4-phospho-L-aspartate + ADP [RHEA:23776]
Step 2 of 4: aspartate-semialdehyde dehydrogenase (EC 1.2.1.11). Genes: asd (FLP23_00940, A0A5C1Y4M7)
  L-aspartate 4-semialdehyde + phosphate + NADP(+) = 4-phospho-L-aspartate + NADPH + H(+) [RHEA:24284]
Step 3 of 4: 4-hydroxy-tetrahydrodipicolinate synthase (EC 4.3.3.7). Genes: dapA (FLP23_07455, A0A5C1Y7E2)
  L-aspartate 4-semialdehyde + pyruvate = (2S,4S)-4-hydroxy-2,3,4,5-tetrahydrodipicolinate + H2O + H(+) [RHEA:34171]
Step 4 of 4: 4-hydroxy-tetrahydrodipicolinate reductase (EC 1.17.1.8). Genes: dapB (FLP23_07415, A0A5C1Y902)
  (S)-2,3,4,5-tetrahydrodipicolinate + NAD(+) + H2O = (2S,4S)-4-hydroxy-2,3,4,5-tetrahydrodipicolinate + NADH + H(+) [RHEA:35323]
  (S)-2,3,4,5-tetrahydrodipicolinate + NADP(+) + H2O = (2S,4S)-4-hydroxy-2,3,4,5-tetrahydrodipicolinate + NADPH + H(+) [RHEA:35331]

Sub-pathway: LL-2,6-diaminopimelate from (S)-tetrahydrodipicolinate (succinylase route)
Step 1 of 3: 2,3,4,5-tetrahydropyridine-2,6-dicarboxylate N-succinyltransferase (EC 2.3.1.117). Genes: dapD (FLP23_06140, A0A5C1Y8X1)
  (S)-2,3,4,5-tetrahydrodipicolinate + succinyl-CoA + H2O = (S)-2-succinylamino-6-oxoheptanedioate + CoA [RHEA:17325]

Sub-pathway: DL-2,6-diaminopimelate from LL-2,6-diaminopimelate
Step 1 of 1: diaminopimelate epimerase (EC 5.1.1.7). Genes: dapF (FLP23_07530, A0A5C1Y922)
  (2S,6S)-2,6-diaminopimelate = meso-2,6-diaminopimelate [RHEA:15393]

Sub-pathway: L-lysine from DL-2,6-diaminopimelate
Step 1 of 1: diaminopimelate decarboxylase (EC 4.1.1.20). Genes: lysA (FLP23_10415, A0A5C1YC26)
  meso-2,6-diaminopimelate + H(+) = L-lysine + CO2 [RHEA:15101]
